Valine, leucine, and isoleucine metabolism in Corynebacterium genitalium ATCC 33030
Subsystem of EMBL GEMs Corynebacterium genitalium ATCC 33030, a genome-scale metabolic model of Corynebacterium genitalium ATCC 33030. It holds 14 reactions and 10 genes.
The model file names no subsystems; reactions are grouped by the subsystem or pathway that their identifiers have in BiGG, VMH, KEGG or MetaCyc, so a group may be only a fragment of its pathway.

- H+ + 2 Pyruvate => (S)-2-Acetolactate + CO2 in the cytosol. Acetolactate synthase (EC 2.2.1.6), encoded by WP_005290434.1 and WP_040423762.1.
- (R)-2,3-Dihydroxy-3-methylbutanoate => 3-Methyl-2-oxobutanoate + H2O in the cytosol. Dihydroxy-acid dehydratase (2,3-dihydroxy-3-methylbutanoate) (EC 4.2.1.9), encoded by WP_005290441.1.
- 3-Methyl-2-oxobutanoate + Acetyl-CoA + H2O => 3-Carboxy-3-hydroxy-4-methylpentanoate + CoA + H+ in the cytosol. 2-isopropylmalate synthase (EC 2.3.3.13), encoded by WP_005287270.1.
- 2-Isopropylmaleate + H2O <=> 3-Carboxy-3-hydroxy-4-methylpentanoate in the cytosol. 2-isopropylmalate hydratase (EC 4.2.1.33), encoded by WP_005290383.1 and WP_040423748.1.
- 2-Oxoglutarate + L-Valine <=> 3-Methyl-2-oxobutanoate + L-Glutamate in the cytosol. Valine transaminase (EC 2.6.1.6), encoded by WP_005289489.1.
- 2-Oxoglutarate + L-Isoleucine <=> (S)-3-Methyl-2-oxopentanoate + L-Glutamate in the cytosol. Isoleucine transaminase (EC 2.6.1.42), encoded by WP_005289489.1.
- 2-Oxoglutarate + L-Leucine <=> 4-Methyl-2-oxopentanoate + L-Glutamate in the cytosol. Leucine transaminase (EC 2.6.1.67), encoded by WP_005289489.1.
- 3-Carboxy-2-hydroxy-4-methylpentanoate + NAD+ => 3-Carboxy-4-methyl-2-oxopentanoate + H+ + NADH in the cytosol. 3-isopropylmalate dehydrogenase (EC 1.1.1.85), encoded by WP_005290415.1.
- 3-Carboxy-4-methyl-2-oxopentanoate + H+ => 4-Methyl-2-oxopentanoate + CO2 in the cytosol. 2-Oxo-4-methyl-3-carboxypentanoate decarboxylation (EC 1.1.1.85), spontaneous (no gene).
- 3-Carboxy-2-hydroxy-4-methylpentanoate <=> 2-Isopropylmaleate + H2O in the cytosol. 3-isopropylmalate dehydratase (EC 4.2.1.33), encoded by WP_005290383.1 and WP_040423748.1.
- L-Threonine => 2-Oxobutanoate + Ammonium in the cytosol. L-threonine deaminase (EC 4.3.1.19), encoded by WP_005289617.1.
- 2-Oxobutanoate + H+ + Pyruvate => (S)-2-Aceto-2-hydroxybutanoate + CO2 in the cytosol. 2-aceto-2-hydroxybutanoate synthase (EC 2.2.1.6), no gene assigned.
- (S)-2-Aceto-2-hydroxybutanoate + H+ + NADPH <=> (R)-2,3-Dihydroxy-3-methylpentanoate + NADP+ in the cytosol. Ketol-acid reductoisomerase (2-Acetolactate) (EC 1.1.1.86), encoded by WP_005290432.1.
- (R)-2,3-Dihydroxy-3-methylpentanoate => (S)-3-Methyl-2-oxopentanoate + H2O in the cytosol. Dihydroxy-acid dehydratase (2,3-dihydroxy-3-methylpentanoate) (EC 4.2.1.9), encoded by WP_005290441.1.